Pathway: Cobalamin transport and metabolism - Fusobacterium pseudoperiodonticum
KEGG pathway fpd04980
Organism: Fusobacterium pseudoperiodonticum (Prokaryotes > Bacteria > Fusobacteriota > Fusobacterium)
Genes are placed on KEGG's reference pathway by orthology. The organism may not use every step.
Class: Organismal Systems > Digestive system

[Interactions and regulation (reference wiring, genes placed by orthology)]
CTM68_10800 [MMAB] activates Cob(II)alamin by binding.

[Genes]
CTM68_10800: ATP:cob(I)alamin adenosyltransferase [K00798; EC 2.5.1.17]
CTM68_10235: methionine synthase [K00548; EC 2.1.1.13]
